One subsystem of EMBL GEMs Leptospira santarosai serovar Shermani str LT 821, a genome-scale metabolic model of Leptospira santarosai serovar Shermani str LT 821: 3 reactions and 2 genes.
The model file names no subsystems; reactions are grouped by the subsystem or pathway that their identifiers have in BiGG, VMH, KEGG or MetaCyc, so a group may be only a fragment of its pathway.

- Acetyl-CoA + H2O + 2,3,4,5-Tetrahydrodipicolinate -> CoA + N-Acetyl-L-2-amino-6-oxopimelate in the cytosol. L-2,3,4,5-tetrahydrodipicolinate N2-acetyltransferase (EC 2.3.1.89), encoded by WP_004462130.1.
- L-Glutamate + N-Acetyl-L-2-amino-6-oxopimelate <-> 2-Oxoglutarate + N6-Acetyl-LL-2,6-diaminoheptanedioate in the cytosol. E N-acetyl-L,L-diaminopimelate aminotransferase (EC 2.6.1.-), encoded by WP_004460245.1.
- H2O + N6-Acetyl-LL-2,6-diaminoheptanedioate <-> LL-2,6-Diaminoheptanedioate + Acetate in the cytosol. N-acetyl-L,L-diaminopimelate deacetylase (EC 3.5.1.47), no gene assigned.

Subsystem: Lysine biosynthesis